Organism: Manihot esculenta
Source: MapMan bin assignment (MapMan store resource 540)

Genes assigned to this bin (7):
LOC110606584 LOC110609066 LOC110615182 LOC110619857 LOC110626125 LOC110626566 LOC110626753

MapMan bin: External stimuli response > symbiont > common symbiotic signalling pathway (CSSP) > transcription factor (NIN)
Identifier: 26.10.1.8
Parent bin: External stimuli response > symbiont > common symbiotic signalling pathway (CSSP)
